Organism: Coffea canephora
Source: MapMan bin assignment (PLAZA 5.0)

Genes assigned to this bin (1):
- Cc10_g12790

MapMan bin: RNA processing > pre-mRNA splicing > spliceosome assembly and disassembly > RNA helicase activities > RNA helicase (Prp28)
Identifier: 16.2.7.1.3
Parent bin: RNA processing > pre-mRNA splicing > spliceosome assembly and disassembly > RNA helicase activities
